LPS lipid A biosynthesis in Gardnerella greenwoodii

Class: Bacterial outer membrane biogenesis. Proteins placed by automatic annotation (unreviewed entries).

Member: glucosamine-1-phosphate N-acetyltransferase (EC 2.3.1.157); UDP-N-acetylglucosamine diphosphorylase (EC 2.7.7.23). Genes: glmU (CJ216_01235, A0A2N6RXC2)
  alpha-D-glucosamine 1-phosphate + acetyl-CoA = N-acetyl-alpha-D-glucosamine 1-phosphate + CoA + H(+) [RHEA:13725]
  N-acetyl-alpha-D-glucosamine 1-phosphate + UTP + H(+) = UDP-N-acetyl-alpha-D-glucosamine + diphosphate [RHEA:13509]
